CDP-diacylglycerol degradation in Mycobacterium uberis

Class: Phospholipid metabolism. Proteins placed by automatic annotation (unreviewed entries).

Sub-pathway: phosphatidate from CDP-diacylglycerol
Step 1 of 1: CDP-diacylglycerol diphosphatase (EC 3.6.1.26). Genes: cdh (MUBE_13105, A0A3E1HDS4)
  a CDP-1,2-diacyl-sn-glycerol + H2O = a 1,2-diacyl-sn-glycero-3-phosphate + CMP + 2 H(+) [RHEA:15221]
